Protoporphyrin-IX biosynthesis in Sulfuriroseicoccus oceanibius

Class: Porphyrin-containing compound metabolism. Proteins placed by automatic annotation (unreviewed entries).

Sub-pathway: 5-aminolevulinate from L-glutamyl-tRNA(Glu)
Step 1 of 2: glutamyl-tRNA reductase (EC 1.2.1.70). Genes: hemA (G3M56_010620, A0A6B3L0Q6)
  (S)-4-amino-5-oxopentanoate + tRNA(Glu) + NADP(+) = L-glutamyl-tRNA(Glu) + NADPH + H(+) [RHEA:12344]
Step 2 of 2: glutamate-1-semialdehyde 2,1-aminomutase (EC 5.4.3.8). Genes: hemL (G3M56_001415, A0A6B3LCG1)
  (S)-4-amino-5-oxopentanoate = 5-aminolevulinate [RHEA:14265]

Sub-pathway: coproporphyrinogen-III from 5-aminolevulinate
Step 1 of 4: porphobilinogen synthase (EC 4.2.1.24). Genes: hemB (G3M56_002285, A0A6B3LF79)
  2 5-aminolevulinate = porphobilinogen + 2 H2O + H(+) [RHEA:24064]
